L-leucine biosynthesis in Vibrio aquimaris

Class: Amino-acid biosynthesis. Proteins placed by automatic annotation (unreviewed entries).

Sub-pathway: L-leucine from 3-methyl-2-oxobutanoate
Step 1 of 4: 2-isopropylmalate synthase (EC 2.3.3.13). Genes: leuA (FIV01_02245, A0A5P9CGA6)
  3-methyl-2-oxobutanoate + acetyl-CoA + H2O = (2S)-2-isopropylmalate + CoA + H(+) [RHEA:21524]
Step 2 of 4: 3-isopropylmalate dehydratase (EC 4.2.1.33). Genes: leuC (FIV01_02235, A0A5P9CHC4), leuD1 (FIV01_02230, A0A5P9CIA1)
  (2R,3S)-3-isopropylmalate = (2S)-2-isopropylmalate [RHEA:32287]
Step 3 of 4: 3-isopropylmalate dehydrogenase (EC 1.1.1.85). Genes: leuB (FIV01_02240, A0A5P9CGB6)
  (2R,3S)-3-isopropylmalate + NAD(+) = 4-methyl-2-oxopentanoate + CO2 + NADH [RHEA:32271]
Step 4 of 4: branched-chain-amino-acid transaminase (EC 2.6.1.42). Genes: ilvE (FIV01_00235, A0A5P9CFQ1)
  L-isoleucine + 2-oxoglutarate = (S)-3-methyl-2-oxopentanoate + L-glutamate [RHEA:24801]
  L-valine + 2-oxoglutarate = 3-methyl-2-oxobutanoate + L-glutamate [RHEA:24813]
  L-leucine + 2-oxoglutarate = 4-methyl-2-oxopentanoate + L-glutamate [RHEA:18321]
